Retinol metabolism in Butyricimonas faecalis
Subsystem of 2093856.3 (emmamglass/ProbioticsAndWomensHealth), a genome-scale metabolic model of Butyricimonas faecalis. It holds 3 reactions and 2 genes.
The model file names no subsystems; reactions are grouped by the subsystem or pathway that their identifiers have in BiGG, VMH, KEGG or MetaCyc, so a group may be only a fragment of its pathway.
The model names genes by KEGG entries, such as bfr:BF1290. These are probably homologs, not this organism's own genes.

1. Retinol Dehydrogenase (rxn32074_c), EC 1.1.1.1, 1.1.1.105
   Retinol + NAD <=> Retinal + NADH + H+  (cytosol)
   Genes: bfr:BF1290

2. Retinol: Nadp+ Oxidoreductase (rxn33016_c), EC 1.1.1.-, 1.1.1.300
   NADP + Retinol <=> NADPH + H+ + Retinal  (cytosol)
   Genes: bvu:BVU_1966

3. rxn11894 (rxn11894_c), EC 1.1.1.-
   9-cis-Retinol + NADP <=> 9-cis-Retinal + NADPH + H+  (cytosol)
   Genes: bvu:BVU_1966